Chlorophyll degradation in Asparagus officinalis

Class: Porphyrin-containing compound metabolism. Proteins placed by automatic annotation (unreviewed entries).

Other members. Genes: A4U43_C07F21200 (A0A5P1EDT7), A4U43_C03F29360 (A0A5P1FFP7), A4U43_C03F29200 (A0A5P1FIX0)
